Pathway: Terpenoid backbone biosynthesis - Streptomyces hawaiiensis
KEGG pathway shaw00900
Organism: Streptomyces hawaiiensis (Prokaryotes > Bacteria > Actinomycetota > Streptomyces)
The steps and any description are KEGG's general ones. This genome's genes are matched to them by orthology.
Only part of this genome's gene assignments is listed here.
Class: Metabolism > Metabolism of terpenoids and polyketides

C10-C20 isoprenoid biosynthesis, bacteria (module M00364, complete in this genome)
(1) Dimethylallyl diphosphate + Isopentenyl diphosphate => Geranyl diphosphate. Dimethylallyl diphosphate + Isopentenyl diphosphate <=> Diphosphate + Geranyl diphosphate (R01658, EC 2.5.1.1). Catalysed by geranylgeranyl diphosphate synthase, type I: CEB94_01175.
(2) Geranyl diphosphate + Isopentenyl diphosphate => trans,trans-Farnesyl diphosphate. Geranyl diphosphate + Isopentenyl diphosphate <=> Diphosphate + trans,trans-Farnesyl diphosphate (R02003, EC 2.5.1.10). Catalysed by geranylgeranyl diphosphate synthase, type I: CEB94_01175.
(3) trans,trans-Farnesyl diphosphate + Isopentenyl diphosphate => Geranylgeranyl diphosphate. trans,trans-Farnesyl diphosphate + Isopentenyl diphosphate <=> Diphosphate + Geranylgeranyl diphosphate (R02061, EC 2.5.1.29). Catalysed by geranylgeranyl diphosphate synthase, type I: CEB94_01175.

Further reactions
  Acetyl-CoA <=> Acetoacetyl-CoA. 2 Acetyl-CoA <=> CoA + Acetoacetyl-CoA (R00238, EC 2.3.1.9). Catalysed by acetyl-CoA C-acetyltransferase: CEB94_03180, CEB94_10935, CEB94_12590, CEB94_16795, CEB94_23775, CEB94_28170, CEB94_35435.
  Isopentenyl diphosphate <=> Dimethylallyl diphosphate (R01123, EC 5.3.3.2). Catalysed by isopentenyl-diphosphate Delta-isomerase: CEB94_35525.
  D-Glyceraldehyde 3-phosphate + Pyruvate <=> 1-Deoxy-D-xylulose 5-phosphate. Pyruvate + D-Glyceraldehyde 3-phosphate <=> 1-Deoxy-D-xylulose 5-phosphate + CO2 (R05636, EC 2.2.1.7). Catalysed by 1-deoxy-D-xylulose-5-phosphate synthase: dxs (CEB94_31420), dxs (CEB94_35615).
  4-(Cytidine 5'-diphospho)-2-C-methyl-D-erythritol => 2-Phospho-4-(cytidine 5'-diphospho)-2-C-methyl-D-erythritol. 4-(Cytidine 5'-diphospho)-2-C-methyl-D-erythritol + ATP <=> 2-Phospho-4-(cytidine 5'-diphospho)-2-C-methyl-D-erythritol + ADP (R05634, EC 2.7.1.148). Catalysed by 4-diphosphocytidyl-2-C-methyl-D-erythritol kinase: CEB94_17175.
  Geranyl diphosphate + Isopentenyl diphosphate => 2-cis,6-trans-Farnesyl diphosphate. Geranyl diphosphate + Isopentenyl diphosphate <=> 2-cis,6-trans-Farnesyl diphosphate + Diphosphate (R08528, EC 2.5.1.68). Catalysed by short-chain Z-isoprenyl diphosphate synthase: CEB94_26355.
  trans,trans-Farnesyl diphosphate => di-trans,poly-cis-Undecaprenyl diphosphate. trans,trans-Farnesyl diphosphate + 8 Isopentenyl diphosphate <=> di-trans,poly-cis-Undecaprenyl diphosphate + 8 Diphosphate (R06447, EC 2.5.1.31). Catalysed by undecaprenyl diphosphate synthase: CEB94_13545.

Modules complete in this genome
  C10-C20 isoprenoid biosynthesis, bacteria (M00364)
  C10-C20 isoprenoid biosynthesis, archaea (M00365)
  C5 isoprenoid biosynthesis, non-mevalonate pathway (M00096)
